Gluconeogenesis in Olivibacter domesticus

Class: Carbohydrate biosynthesis. Proteins placed by automatic annotation (unreviewed entries).

Member: glucose-6-phosphate isomerase (EC 5.3.1.9). Genes: pgi (SAMN05661044_03491, A0A1H7TEM4)
  alpha-D-glucose 6-phosphate = beta-D-fructose 6-phosphate [RHEA:11816]
Member: triose-phosphate isomerase (EC 5.3.1.1). Genes: tpiA (SAMN05661044_02332, A0A1H7PSH1)
  D-glyceraldehyde 3-phosphate = dihydroxyacetone phosphate [RHEA:18585]
Member: phosphoenolpyruvate carboxykinase (ATP) (EC 4.1.1.49). Genes: pckA (SAMN05661044_02359, A0A1H7PTN8)
  oxaloacetate + ATP = phosphoenolpyruvate + ADP + CO2 [RHEA:18617]
